Organism: Marchantia polymorpha
Source: MapMan bin assignment (PLAZA 5.0)

Genes assigned to this bin (1):
- Mapoly0145s0019

MapMan bin: Cell cycle organisation > mitosis and meiosis > metaphase to anaphase transition > Anaphase-Promoting Complex/Cyclosome (APC/C)-dependent ubiquitination > APC/C E3 ubiquitin protein ligase complex > arc lamp subcomplex > component APC6
Identifier: 13.3.3.1.1.2.2
Parent bin: Cell cycle organisation > mitosis and meiosis > metaphase to anaphase transition > Anaphase-Promoting Complex/Cyclosome (APC/C)-dependent ubiquitination > APC/C E3 ubiquitin protein ligase complex > arc lamp subcomplex
